Organism: Parafrankia soli. Proteins placed by automatic annotation (unreviewed entries).

Member: molybdopterin molybdotransferase (EC 2.10.1.1). Genes: BBK14_10750 (A0A1S1RBC9)
  adenylyl-molybdopterin + molybdate = Mo-molybdopterin + AMP + H(+) [RHEA:35047]
Member: GTP 3',8-cyclase (EC 4.1.99.22). Genes: moaA (BBK14_14125, A0A1S1QY80), moaA (BBK14_30015, A0A1S1RI29)
  GTP + AH2 + S-adenosyl-L-methionine = (8S)-3',8-cyclo-7,8-dihydroguanosine 5'-triphosphate + 5'-deoxyadenosine + L-methionine + A + H(+) [RHEA:49576]
Member: cyclic pyranopterin monophosphate synthase (EC 4.6.1.17). Genes: moaC (BBK14_10755, A0A1S1RCX5)
  (8S)-3',8-cyclo-7,8-dihydroguanosine 5'-triphosphate = cyclic pyranopterin phosphate + diphosphate [RHEA:49580]
Other members. Genes: BBK14_10760 (A0A1S1R807)

Pathway: molybdopterin biosynthesis (cofactor biosynthesis) in Parafrankia soli.
